Citrate cycle (TCA cycle) in uncultured Gardnerella sp.
Subsystem of 293424.4 (emmamglass/bacterialvaginosis_interactions), a genome-scale metabolic model of uncultured Gardnerella sp.. It holds 3 reactions and 4 genes.
The model file names no subsystems; reactions are grouped by the subsystem or pathway that their identifiers have in BiGG, VMH, KEGG or MetaCyc, so a group may be only a fragment of its pathway.
Gene identifiers with a prefix, such as ccv:CCV52592_0433, appear to be sequence matches in KEGG and can belong to other species.

1. Fumarate Hydratase, EC 4.2.1.2
   L-Malate <-> Fumarate + H2O  (cytosol)
   Genes: ccv:CCV52592_0433

2. Complex_II, EC 1.3.5.1
   Succinate + Q <-> QH2 + Fumarate  (cytosol)
   Genes: gva:HMPREF0424_0867 or gvg:HMPREF0421_20564

3. Malate Dehydrogenase (Nad), EC 1.1.1.299, 1.1.1.37
   NAD + L-Malate <-> NADH + Oxaloacetate + H+  (cytosol)
   Genes: gva:HMPREF0424_0584

Genes: ccv:CCV52592_0433, gva:HMPREF0424_0584, gva:HMPREF0424_0867, gvg:HMPREF0421_20564